# Vancomycin resistance - Paenibacillus beijingensis
KEGG pathway pbj01502
Organism: Paenibacillus beijingensis (Prokaryotes > Bacteria > Bacilli > Paenibacillus)
Projected from a reference pathway through KEGG orthologs, so not all of it need apply to this organism.
Class: Human Diseases > Drug resistance: antimicrobial

Interactions and regulation (reference wiring, genes placed by orthology)
VN24_01325 [vanRC] induces expression of VN24_07225 [vanX], VN24_01310 [vanXY], vanB, VN24_07730 [vanY] and VN24_01305 [vanT].

Genes
VN24_01325: DeoR faimly transcriptional regulator [K18349]
VN24_07225: D-alanyl-D-alanine dipeptidase [K08641; EC 3.4.13.22]
ddl (VN24_07130): D-alanine--D-alanine ligase [K01921; EC 6.3.2.4]
VN24_03620: alanine racemase [K01775; EC 5.1.1.1]
VN24_07185: alanine racemase [K01775; EC 5.1.1.1]
VN24_09915: UDP-N-acetylmuramoyl-tripeptide--D-alanyl-D-alanine ligase [K01929; EC 6.3.2.10]
VN24_19570: UDP-N-acetylmuramoyl-tripeptide--D-alanyl-D-alanine ligase [K01929; EC 6.3.2.10]
VN24_19575: phospho-N-acetylmuramoyl-pentapeptide-transferase [K01000; EC 2.7.8.13]
VN24_15000: UDP-diphospho-muramoylpentapeptide beta-N-acetylglucosaminyltransferase [K02563; EC 2.4.1.227]
VN24_19590: UDP-diphospho-muramoylpentapeptide beta-N-acetylglucosaminyltransferase [K02563; EC 2.4.1.227]
VN24_01310: hypothetical protein [K18866; EC 3.4.13.22, 3.4.17.14]
vanB (VN24_01315): D-alanine--D-alanine ligase [K18856; EC 6.3.2.35]
VN24_07730: hypothetical protein [K07260; EC 3.4.17.14]
VN24_01305: amino acid racemase [K18348; EC 5.1.1.18, 5.1.1.1]
